3-phosphoinositide biosynthesis

Organism: Rosa chinensis
Source: RchinensisCyc enzyme list, placed on PMN pathways by enzyme name (computationally predicted pathway/genome database)

Identifier: PWY-6352
Synonyms: phosphatidylinositol-3,4-bisphosphate biosynthesis; phosphatidylinositol 3-phosphate biosynthesis; phosphatidylinositol-3,4,5-triphosphate biosynthesis
Pathway class: Phospholipid Biosynthesis
Linked pathways: myo-inositol -> myo-inositol biosynthesis
Evidence in the reference record: computational

Summary (from the reference record of this pathway):
Phosphoinositides play a key role in signal transduction in the eukaryotic cell, transmitting signals from the cell surface to modulate intracellular processes. One well known phosphoinositide pathway produces the secondary messengers D-myo-inositol (1,4,5)-trisphosphate and diacylglycerol and is described in D-myo-inositol (1,4,5)-trisphosphate biosynthesis.

The 3-phosphoinositide pathway described here is another one of the major pathways of intracellular signal transduction. At the center of this pathway are the phosphatidylinositol 3-kinases (PI 3-kinases), enzymes that produce the monophosphate phosphatidylinositol 3-phosphate, the bisphosphate phosphatidylinositol 3,4-bisphosphate and the trisphosphate phosphatidylinositol 3,4,5-trisphosphate, all important compounds in signaling cascades that influences a wide variety of cellular functions.

The 3-phosphoinositide pathway has been implicated in growth factor-dependent mitogenesis, membrane ruffling and glucose uptake, cell proliferation, oncogenic transformation, cell survival, cell migration, and intracellular protein trafficking. [PMID 8086005]. Some of the products of the PI 3-kinases, namely phosphatidylinositol 3,4-bisphosphate and the trisphosphate phosphatidylinositol 3,4,5-trisphosphate, are almost absent in quiescent cells but are produced rapidly upon stimulation by a variety of factors, suggesting a likely function as second messengers. In addition, these compounds do not seem to be substrates for phospholipases C [PMID 2553693], and it has been proposed that they may act via the activation of certain protein kinases such as Akt/RAC/PKB and certain protein kinase C isoforms [PMID 8181054, 7798235].

The enzymes responsible for the generation of 3' phosphoinositides, phosphatidylinositol 3-kinases, have been assigned to three classes based on structural similarity, substrate specificity, and probable mechanism of activation [PMID 9247130].

Class I is composed of heterodimeric enzymes, each containing one catalytic subunit, encoded by PIK3CA, PIK3CB, PIK3CG or PIK3CD, and one regulatory subunit, encoded by PIK3R1, PIK3R2, PIK3R3, PIK3R5 or PIK3R6. Even though all class I enzymes can phosphorylate in vitro phosphatidylinositol, a 1-phosphatidyl-1D-myo-inositol 4-phosphate and a 1-phosphatidyl-1D-myo-inositol 4,5-bisphosphate, only the later is beleived to be the in vivo substrate (EC 2.7.1.153).

Class II enzymes are monomeric proteins that are distinguished by a carboxy-terminal C2 (CalB) Ca2+-binding domain [PMID 9632630], and are encoded by PIK3C2A, PIK3C2B and PIK3C2G. They accept several types of substrates, and are the only mammalian enzyme thought to catalyze EC 2.7.1.154.

Class III enzymes are heterodimeric, composed of a catalytic subunit (PIK3C3) and a regulatory subunit (PIK3R4). These enzymes, which are homologs of the yeast Vps34p protein, can only phosphorylate an L-1-phosphatidyl-inositol (EC 2.7.1.137).

Reaction steps:
1. a CDP-diacylglycerol + myo-inositol => a 1-phosphatidyl-1D-myo-inositol + CMP + H+ (EC 2.7.8.11; 2.7.8.11-RXN)
   enzyme: phosphatidylinositol synthase, encoded by RcHm_v2.0_Chr5g0023251, RcHm_v2.0_Chr7g0224781
2. a 1-phosphatidyl-1D-myo-inositol + ATP => a 1-phosphatidyl-1D-myo-inositol 3-phosphate + ADP + H+ (EC 2.7.1.137; 1-PHOSPHATIDYLINOSITOL-3-KINASE-RXN)
   enzyme: phosphatidylinositol 3-kinase, encoded by RcHm_v2.0_Chr4g0443651, RcHm_v2.0_Chr4g0414711
3. a 1-phosphatidyl-1D-myo-inositol 3-phosphate + ATP => 1-phosphatidyl-1D-myo-inositol 3,5-bisphosphate + ADP + H+ (EC 2.7.1.150; 2.7.1.150-RXN)
   enzyme: phosphatidylinositol-3-phosphate 5-kinase, encoded by RcHm_v2.0_Chr2g0096101, RcHm_v2.0_Chr2g0147811, RcHm_v2.0_Chr6g0272731, RcHm_v2.0_Chr4g0441111
   follows step 4
4. 1-phosphatidyl-1D-myo-inositol 3,5-bisphosphate + H2O => a 1-phosphatidyl-1D-myo-inositol 3-phosphate + phosphate (EC 3.1.3; RXN-10938)
   enzyme: PI(3,5)P25'phosphatase, encoded by RcHm_v2.0_Chr2g0085161, RcHm_v2.0_Chr6g0300331, RcHm_v2.0_Chr7g0228111, RcHm_v2.0_Chr2g0095951, RcHm_v2.0_Chr2g0147031, RcHm_v2.0_Chr2g0154391
5. a 1-phosphatidyl-1D-myo-inositol + ATP => a 1-phosphatidyl-1D-myo-inositol 4-phosphate + ADP + H+ (EC 2.7.1.67; 1-PHOSPHATIDYLINOSITOL-KINASE-RXN)
   enzyme: phosphatidylinositol 4-kinase, encoded by RcHm_v2.0_Chr1g0380721, RcHm_v2.0_Chr2g0119281, RcHm_v2.0_Chr2g0120731, RcHm_v2.0_Chr7g0183801, RcHm_v2.0_Chr7g0188341, RcHm_v2.0_Chr6g0263811, RcHm_v2.0_Chr3g0494791, RcHm_v2.0_Chr1g0359561, RcHm_v2.0_Chr7g0194461, RcHm_v2.0_Chr2g0164641, RcHm_v2.0_Chr4g0437261
   follows step 1
6. a 1-phosphatidyl-1D-myo-inositol 4-phosphate + ATP => a 1-phosphatidyl-1D-myo-inositol 4,5-bisphosphate + ADP + H+ (EC 2.7.1.68; 2.7.1.68-RXN)
   enzyme: phosphatidylinositol 4 phosphate 5 kinase, encoded by RcHm_v2.0_Chr5g0045071, RcHm_v2.0_Chr4g0445651, RcHm_v2.0_Chr6g0294851, RcHm_v2.0_Chr2g0125511, RcHm_v2.0_Chr6g0295441, RcHm_v2.0_Chr7g0222421, RcHm_v2.0_Chr3g0470911, RcHm_v2.0_Chr1g0344931, RcHm_v2.0_Chr1g0325051, RcHm_v2.0_Chr3g0486631, RcHm_v2.0_Chr4g0389821, RcHm_v2.0_Chr4g0389831, RcHm_v2.0_Chr1g0358451, RcHm_v2.0_Chr4g0399911, RcHm_v2.0_Chr4g0430501, RcHm_v2.0_Chr7g0202621, RcHm_v2.0_Chr2g0160211, RcHm_v2.0_Chr7g0206481
7. a 1-phosphatidyl-1D-myo-inositol 4,5-bisphosphate + ATP => 1-phosphatidyl-1D-myo-inositol 3,4,5-trisphosphate + ADP + H+ (EC 2.7.1.153; 2.7.1.153-RXN)
   no enzyme is linked to this step in the database
8. a 1-phosphatidyl-1D-myo-inositol 4-phosphate + ATP => a 1-phosphatidyl-1D-myo-inositol 3,4-bisphosphate + ADP + H+ (EC 2.7.1.154; 2.7.1.154-RXN)
   no enzyme is linked to this step in the database
   follows step 5

Genes (43): RcHm_v2.0_Chr5g0023251, RcHm_v2.0_Chr7g0224781, RcHm_v2.0_Chr4g0443651, RcHm_v2.0_Chr4g0414711, RcHm_v2.0_Chr2g0096101, RcHm_v2.0_Chr2g0147811, RcHm_v2.0_Chr6g0272731, RcHm_v2.0_Chr4g0441111, RcHm_v2.0_Chr2g0085161, RcHm_v2.0_Chr6g0300331, RcHm_v2.0_Chr7g0228111, RcHm_v2.0_Chr2g0095951, RcHm_v2.0_Chr2g0147031, RcHm_v2.0_Chr2g0154391, RcHm_v2.0_Chr1g0380721, RcHm_v2.0_Chr2g0119281, RcHm_v2.0_Chr2g0120731, RcHm_v2.0_Chr7g0183801, RcHm_v2.0_Chr7g0188341, RcHm_v2.0_Chr6g0263811, RcHm_v2.0_Chr3g0494791, RcHm_v2.0_Chr1g0359561, RcHm_v2.0_Chr7g0194461, RcHm_v2.0_Chr2g0164641, RcHm_v2.0_Chr4g0437261, RcHm_v2.0_Chr5g0045071, RcHm_v2.0_Chr4g0445651, RcHm_v2.0_Chr6g0294851, RcHm_v2.0_Chr2g0125511, RcHm_v2.0_Chr6g0295441, RcHm_v2.0_Chr7g0222421, RcHm_v2.0_Chr3g0470911, RcHm_v2.0_Chr1g0344931, RcHm_v2.0_Chr1g0325051, RcHm_v2.0_Chr3g0486631, RcHm_v2.0_Chr4g0389821, RcHm_v2.0_Chr4g0389831, RcHm_v2.0_Chr1g0358451, RcHm_v2.0_Chr4g0399911, RcHm_v2.0_Chr4g0430501, RcHm_v2.0_Chr7g0202621, RcHm_v2.0_Chr2g0160211, RcHm_v2.0_Chr7g0206481
